Organism: Eucalyptus grandis
Source: MapMan bin assignment (PLAZA 5.0)

SsRNA polymerase (2):
LOC104437676, LOC104437677

Regulatory protein (2):
- LOC104446387 (SNF2 domain-containing protein CLASSY 3)
- LOC104443601 (SNF2 domain-containing protein CLASSY 4)

Endoribonuclease (1):
LOC104436128

DRB4-DRB7.1 dsRNA-binding regulator complex (3):
LOC104423205 LOC104425284 LOC104436128

MapMan bin: RNA processing > mRNA silencing > transacting siRNA pathway
Identifier: 16.9.1
Parent bin: RNA processing > mRNA silencing
Child terms with annotated genes: RNA processing > mRNA silencing > transacting siRNA pathway > ssRNA polymerase (RDR6) (2); RNA processing > mRNA silencing > transacting siRNA pathway > regulatory protein (CLSY3/4) (2); RNA processing > mRNA silencing > transacting siRNA pathway > endoribonuclease (DCL4) (1); RNA processing > mRNA silencing > transacting siRNA pathway > DRB4-DRB7.1 dsRNA-binding regulator complex (3)
